# Arginine and proline metabolism - Bacteroides faecis
KEGG pathway bfe00330
Organism: Bacteroides faecis (Prokaryotes > Bacteria > Bacteroidota > Bacteroides)
Projected from a reference pathway through KEGG orthologs, so not all of it need apply to this organism.
Only part of this genome's gene assignments is listed here.
Class: Metabolism > Amino acid metabolism

## Proline biosynthesis, glutamate => proline (module M00015, complete in this genome)
1. L-Glutamate => L-Glutamyl 5-phosphate. ATP + L-Glutamate <=> ADP + L-Glutamyl 5-phosphate (R00239, EC 2.7.2.11). Catalysed by glutamate 5-kinase: proB (K6V30_06970).
2. L-Glutamyl 5-phosphate => L-Glutamate 5-semialdehyde. L-Glutamate 5-semialdehyde + Orthophosphate + NADP+ <=> L-Glutamyl 5-phosphate + NADPH + H+ (R03313, EC 1.2.1.41). Catalysed by glutamate-5-semialdehyde dehydrogenase: K6V30_06965.
3. L-Glutamate 5-semialdehyde <=> (S)-1-Pyrroline-5-carboxylate. L-Glutamate 5-semialdehyde <=> (S)-1-Pyrroline-5-carboxylate + H2O (R03314). Non-enzymatic.
4. (S)-1-Pyrroline-5-carboxylate <=> L-Proline. L-Proline + NADP+ <=> (S)-1-Pyrroline-5-carboxylate + NADPH + H+ (R01251, EC 1.5.1.2). Catalysed by pyrroline-5-carboxylate reductase: proC (K6V30_07275).

## Further reactions
* L-Arginine => Agmatine. L-Arginine <=> Agmatine + CO2 (R00566, EC 4.1.1.19). Catalysed by arginine decarboxylase: speA (K6V30_05595).
* (S)-1-Pyrroline-5-carboxylate <=> L-Proline. L-Proline + NAD+ <=> (S)-1-Pyrroline-5-carboxylate + NADH + H+ (R01248, EC 1.5.1.2). Catalysed by pyrroline-5-carboxylate reductase: proC.
* N-Carbamoylputrescine => Putrescine. N-Carbamoylputrescine + H2O <=> Putrescine + CO2 + Ammonia (R01152, EC 3.5.1.53). Catalysed by N-carbamoylputrescine amidase: K6V30_16245.
* Putrescine => N-Acetylputrescine. Acetyl-CoA + Putrescine <=> CoA + N-Acetylputrescine (R01154, EC 2.3.1.57). Catalysed by diamine N-acetyltransferase: K6V30_17590.
* Agmatine => N1-[(S)-3-amino-3-carboxypropyl]agmatine. N1-[(S)-3-amino-3-carboxypropyl]agmatine + NADP+ + H2O <=> Agmatine + L-Aspartate 4-semialdehyde + NADPH + H+ (R13291, EC 1.5.1.55). Catalysed by carboxyaminopropylagmatine dehydrogenase: K6V30_11540.
* N1-[(S)-3-amino-3-carboxypropyl]agmatine => N1-(3-Aminopropyl)agmatine. N1-[(S)-3-amino-3-carboxypropyl]agmatine <=> N1-(3-Aminopropyl)agmatine + CO2 (R13284, EC 4.1.1.127). Catalysed by carboxyaminopropylagmatine decarboxylase: nspC (K6V30_15365).
* L-1-Pyrroline-3-hydroxy-5-carboxylate => Hydroxyproline. Hydroxyproline + NAD+ <=> L-1-Pyrroline-3-hydroxy-5-carboxylate + NADH + H+ (R03291, EC 1.5.1.2). Catalysed by pyrroline-5-carboxylate reductase: proC.
* L-1-Pyrroline-3-hydroxy-5-carboxylate => Hydroxyproline. Hydroxyproline + NADP+ <=> L-1-Pyrroline-3-hydroxy-5-carboxylate + NADPH + H+ (R03293, EC 1.5.1.2). Catalysed by pyrroline-5-carboxylate reductase: proC.
* L-erythro-4-Hydroxyglutamate => (4R)-4-Hydroxy-2-oxoglutarate. L-erythro-4-Hydroxyglutamate + 2-Oxoglutarate <=> (4R)-4-Hydroxy-2-oxoglutarate + L-Glutamate (R05052, EC 2.6.1.1). Catalysed by aspartate aminotransferase: K6V30_01680, K6V30_20610.

## Modules complete in this genome
* Proline biosynthesis, glutamate => proline (M00015)
